UDP-N-acetyl-alpha-D-glucosamine biosynthesis in Blastococcus mobilis

Class: Nucleotide-sugar biosynthesis. Proteins placed by automatic annotation (unreviewed entries).

Sub-pathway: UDP-N-acetyl-alpha-D-glucosamine from N-acetyl-alpha-D-glucosamine 1-phosphate
Step 1 of 1: UDP-N-acetylglucosamine diphosphorylase (EC 2.7.7.23); glucosamine-1-phosphate N-acetyltransferase (EC 2.3.1.157). Genes: glmU (SAMN06272737_10691, A0A238W403)
  N-acetyl-alpha-D-glucosamine 1-phosphate + UTP + H(+) = UDP-N-acetyl-alpha-D-glucosamine + diphosphate [RHEA:13509]
  alpha-D-glucosamine 1-phosphate + acetyl-CoA = N-acetyl-alpha-D-glucosamine 1-phosphate + CoA + H(+) [RHEA:13725]
